A KEGG organism pathway
Organism: Tepiditoga spiralis (Prokaryotes > Bacteria > Thermotogota > Tepiditoga)
Derived from the reference map by orthology, which does not show that the pathway is active here.

[Reaction sequence 1]
(1) Pantothenate => D-4'-Phosphopantothenate. ATP + Pantothenate <=> ADP + D-4'-Phosphopantothenate (R03018, EC 2.7.1.33). Catalysed by type III pantothenate kinase: coaX (OSSY52_15450).
(2) D-4'-Phosphopantothenate => (R)-4'-Phosphopantothenoyl-L-cysteine. CTP + D-4'-Phosphopantothenate + L-Cysteine <=> CMP + Diphosphate + (R)-4'-Phosphopantothenoyl-L-cysteine (R04231, EC 6.3.2.5). Catalysed by phosphopantothenoylcysteine decarboxylase / phosphopantothenate---cysteine ligase: OSSY52_02700.
(3) (R)-4'-Phosphopantothenoyl-L-cysteine => Pantetheine 4'-phosphate. (R)-4'-Phosphopantothenoyl-L-cysteine <=> Pantetheine 4'-phosphate + CO2 (R03269, EC 4.1.1.36). Catalysed by phosphopantothenoylcysteine decarboxylase / phosphopantothenate---cysteine ligase: OSSY52_02700.
(4) Pantetheine 4'-phosphate <=> Dephospho-CoA. ATP + Pantetheine 4'-phosphate <=> Diphosphate + Dephospho-CoA (R03035, EC 2.7.7.3). Catalysed by pantetheine-phosphate adenylyltransferase: coaD (OSSY52_19650).
(5) Dephospho-CoA => CoA. ATP + Dephospho-CoA <=> ADP + CoA (R00130, EC 2.7.1.24). Catalysed by dephospho-CoA kinase: coaE (OSSY52_07050).

[Reaction sequence 2 (genes listed for only part of it)]
(1) L-Valine <=> 3-Methyl-2-oxobutanoic acid. L-Valine + 2-Oxoglutarate <=> 3-Methyl-2-oxobutanoic acid + L-Glutamate (R01214, EC 2.6.1.42). Catalysed by branched-chain amino acid aminotransferase: ilvE (OSSY52_20750).
(2) 3-Methyl-2-oxobutanoic acid => 2-Dehydropantoate. 5,10-Methylenetetrahydrofolate + 3-Methyl-2-oxobutanoic acid + H2O <=> Tetrahydrofolate + 2-Dehydropantoate (R01226, EC 2.1.2.11). Catalysed by 3-methyl-2-oxobutanoate hydroxymethyltransferase: panB (OSSY52_14130).
(3) 2-Dehydropantoate <=> (R)-Pantoate. Reaction R02472. No gene is listed for this step.
(4) New starting compound: L-Aspartate => beta-Alanine. L-Aspartate <=> beta-Alanine + CO2 (R00489, EC 4.1.1.11). Catalysed by aspartate 1-decarboxylase: panD (OSSY52_17120).
(5) (R)-Pantoate + beta-Alanine => Pantothenate. ATP + (R)-Pantoate + beta-Alanine <=> AMP + Diphosphate + Pantothenate (R02473, EC 6.3.2.1). Catalysed by pantoate--beta-alanine ligase: panC (OSSY52_15420).

[Further reactions]
3-Aminopropanal => beta-Alanine. 3-Aminopropanal + NAD+ + H2O <=> beta-Alanine + NADH + H+ (R00904, EC 1.2.1.3). Catalysed by aldehyde dehydrogenase (NAD+): OSSY52_20070.
Pantetheine 4'-phosphate <=> Dephospho-CoA. Dephospho-CoA + H2O <=> Pantetheine 4'-phosphate + AMP (R03036, EC 3.6.1.9). Catalysed by nucleoside triphosphate diphosphatase: mazG (OSSY52_11460).
CoA + Apo-[acyl-carrier protein] => Acyl-carrier protein + Adenosine 3',5'-bisphosphate. CoA + Apo-[acyl-carrier protein] <=> Adenosine 3',5'-bisphosphate + Acyl-carrier protein (R01625, EC 2.7.8.7). Catalysed by holo-[acyl-carrier protein] synthase: OSSY52_19940.
Pyruvate => (S)-2-Acetolactate. (S)-2-Acetolactate + CO2 <=> 2 Pyruvate (R00226, EC 2.2.1.6). Catalysed by acetolactate synthase I/II/III large subunit: OSSY52_07650.
5,6-Dihydrouracil => 3-Ureidopropionate. 5,6-Dihydrouracil + H2O <=> 3-Ureidopropionate (R02269, EC 3.5.2.2). Catalysed by dihydropyrimidinase: OSSY52_01470.
Pantetheine => Pantetheine 4'-phosphate. ATP + Pantetheine <=> ADP + Pantetheine 4'-phosphate (R02971, EC 2.7.1.33). Catalysed by type III pantothenate kinase: coaX.
N-((R)-Pantothenoyl)-L-cysteine => (R)-4'-Phosphopantothenoyl-L-cysteine. ATP + N-((R)-Pantothenoyl)-L-cysteine <=> ADP + (R)-4'-Phosphopantothenoyl-L-cysteine (R04391, EC 2.7.1.33). Catalysed by type III pantothenate kinase: coaX.

[Compounds on the reference map, across all species]
CoA; Pyruvate; L-Aspartate; Adenosine 3',5'-bisphosphate; L-Cysteine; beta-Alanine; Uracil; 3-Methyl-2-oxobutanoic acid; L-Valine; Acyl-carrier protein; 5,6-Dihydrouracil; (R)-Pantoate; Spermine; Pantetheine; Pantothenate; Dephospho-CoA; 2-Dehydropantoate; (R)-4-Dehydropantoate; (R)-3,3-Dimethylmalate; Pantetheine 4'-phosphate; 3-Ureidopropionate; D-4'-Phosphopantothenate; Apo-[acyl-carrier protein]; N-((R)-Pantothenoyl)-L-cysteine; (R)-2,3-Dihydroxy-3-methylbutanoate; (R)-4'-Phosphopantothenoyl-L-cysteine; 3-Aminopropanal; Pantothenol; (S)-2-Acetolactate; (R)-4-Phosphopantoate

The pathway described above: Pantothenate and CoA biosynthesis - Tepiditoga spiralis
KEGG pathway ocy00770
Class: Metabolism > Metabolism of cofactors and vitamins

[Modules complete in this genome]
Coenzyme A biosynthesis, pantothenate => CoA (M00120)

[Related pathways]
Glycolysis / Gluconeogenesis; Pyrimidine metabolism; Alanine, aspartate and glutamate metabolism; Cysteine and methionine metabolism; Arginine and proline metabolism; beta-Alanine metabolism; Propanoate metabolism
